One subsystem of KBase model GCF_000204415.1, a genome-scale metabolic model of Methanothrix soehngenii GP6: 27 reactions and 17 genes.
The model file names no subsystems; reactions are grouped by the subsystem or pathway that their identifiers have in BiGG, VMH, KEGG or MetaCyc, so a group may be only a fragment of its pathway.

1. cobalt-precorrin-4 methyltransferase, EC 2.1.1.133
   S-Adenosyl-L-methionine + Cobalt-precorrin 4 ⇌ S-Adenosyl-homocysteine + H+ + Cobalt-precorrin 5  (cytosol)
   Genes: cobM [MCON_RS07235]

2. S-Adenosyl-L-methionine:precorrin-4 C20-methyltransferase, EC 2.1.1.130
   S-Adenosyl-L-methionine + Precorrin 2 ⇌ S-Adenosyl-homocysteine + H+ + Precorrin 3A  (cytosol)
   Genes: MCON_RS07240

3. S-adenosyl-L-methionine:precorrin-4 C11 methyltransferase, EC 2.1.1.133
   S-Adenosyl-L-methionine + Precorrin 4 ⇌ S-Adenosyl-homocysteine + H+ + Precorrin 5  (cytosol)
   Genes: cobM [MCON_RS07235]

4. 5-aminolevulinate hydro-lyase (adding 5-aminolevulinate and cyclizing; porphobilinogen-forming), EC 4.2.1.24
   2 5-Aminolevulinate → 2 H2O + H+ + Porphobilinogen  (cytosol)
   Genes: hemB [MCON_RS06420]

5. porphobilinogen:(4-[2-carboxyethyl]-3-[carboxymethyl]pyrrol-2-yl)methyltransferase (hydrolysing), EC 2.5.1.61, 4.3.1.8
   H2O + 4 Porphobilinogen → 4 NH3 + Hydroxymethylbilane  (cytosol)
   Genes: hemC [MCON_RS03880]

6. Hydroxymethylbilane hydro-lyase(cyclizing), EC 4.2.1.75
   Hydroxymethylbilane ⇌ H2O + UroporphyrinogenIII  (cytosol)
   Genes: cobA [MCON_RS03885]

7. Uroporphyrinogen-III carboxy-lyase, EC 4.1.1.37
   4 H+ + UroporphyrinogenIII → 4 CO2 + CoproporphyrinogenIII  (cytosol)

8. L-threonine-O-3-phosphate carboxy-lyase, EC 4.1.1.81
   H+ + L-Threonine phosphate → CO2 + (R)-1-Aminopropan-2-yl phosphate  (cytosol)
   Genes: cobD [MCON_RS05710]

9. adenosylcobyric acid:(R)-1-aminopropan-2-yl phosphate ligase, EC 6.3.1.10
   ATP + (R)-1-Aminopropan-2-yl phosphate + Adenosylcobyric acid ⇌ ADP + Phosphate + H+ + Adenosyl cobinamide phosphate  (cytosol)
   Genes: MCON_RS05715

10. Adenosyl cobinamide phosphate guanyltransferase, EC 2.7.7.62
   GTP + Adenosyl cobinamide phosphate → PPi + H+ + Adenosylcobinamide-GDP  (cytosol)

11. Adenosylcobalamin 5'-phosphate synthase, EC 2.7.8.26
   alpha-Ribazole + Adenosylcobinamide-GDP ⇌ H+ + GMP + Calomide  (cytosol)
   Genes: cobS [MCON_RS07410]

12. (S)-4-Amino-5-oxopentanoate 4,5-aminomutase, EC 5.4.3.8
   5-Aminolevulinate ⇌ L-Glutamate1-semialdehyde  (cytosol)
   Genes: hemL [MCON_RS03875]

13. L-glutamate-semialdehyde: NADP+ oxidoreductase(L-glutamyl-tRNA(Glu)-forming), EC 1.2.1.70
   NADPH + H+ + L-Glutamyl-tRNA-Glu ⇌ NADP + L-Glutamate1-semialdehyde + tRNA-Glu  (cytosol)
   Genes: hemA [MCON_RS06425]

14. L-Glutamate:tRNA(Glu) ligase (AMP-forming), EC 6.1.1.17, 6.1.1.24
   ATP + L-Glutamate + tRNA-Glu → PPi + AMP + H+ + L-Glutamyl-tRNA-Glu  (cytosol)
   Genes: MCON_RS00605

15. adenosylcobyric acid synthase (glutamine-hydrolysing), EC 6.3.5.10
   4 H2O + 4 ATP + 4 L-Glutamine + Adenosyl cobyrinate diamide ⇌ 4 ADP + 4 Phosphate + 4 L-Glutamate + 4 H+ + Adenosylcobyric acid  (cytosol)
   Genes: MCON_RS11035

16. adenosylcobinamide amidohydrolase, EC 3.5.1.90
   1-Aminopropan-2-ol + Adenosylcobyric acid ⇌ H2O + Adenosyl cobinamide  (cytosol)
   Genes: MCON_RS02870

17. adenosylcobyric acid:(R)-1-aminopropan-2-ol ligase (ADP-forming), EC 6.3.1.10
   ATP + 1-Aminopropan-2-ol + Adenosylcobyric acid ⇌ ADP + Phosphate + H+ + Adenosyl cobinamide  (cytosol)
   Genes: MCON_RS05715

18. Adenosyl cobinamide kinase, EC 2.7.1.156
   ATP + Adenosyl cobinamide → ADP + H+ + Adenosyl cobinamide phosphate  (cytosol)

19. precorrin-8X methylmutase, EC 5.4.1.2, 5.4.99.60
   2 H+ + Cobalt-precorrin 8 ⇌ Cobyrinate  (cytosol)
   Genes: MCON_RS07220 and MCON_RS02820

20. Nicotinate-nucleotide:dimethylbenzimidazole phospho-D-ribosyltransferase, EC 2.4.2.21
   Nicotinate ribonucleotide + Dimethylbenzimidazole ⇌ H+ + Niacin + alpha-Ribazole 5'-phosphate  (cytosol)
   Genes: cobT [MCON_RS02455]

21. alpha-ribazole 5-phosphate phosphatase, EC 3.1.3.73
   H2O + alpha-Ribazole 5'-phosphate → Phosphate + alpha-Ribazole  (cytosol)

22. Precorrin 8X 11,12-methylmutase, EC 5.4.1.2, 5.4.99.61
   3 H+ + Precorrin 8 ⇌ Hydrogenobyrinate  (cytosol)
   Genes: MCON_RS07220 and MCON_RS02820

23. ATP:cobinamide Cobeta-adenosyltransferase, EC 2.5.1.17
   ATP + H+ + Cobinamide → Triphosphate + Adenosyl cobinamide  (cytosol)

24. protoheme ferro-lyase (protoporphyrin-forming), EC 4.99.1.1
   Protoporphyrin + Fe2+ → Heme + 2 H+  (cytosol)

25. S-Adenosyl-L-methionine:uroporphyrin-III C-methyltransferase, EC 1.3.1.76
   NAD + Precorrin 2 → NADH + 2 H+ + Sirohydrochlorin  (cytosol)

26. sirohydrochlorin cobalt-lyase, EC 4.99.1.3
   Co2+ + Sirohydrochlorin ⇌ 2 H+ + Cobalt-precorrin 2  (cytosol)
   Genes: MCON_RS03220

27. S-Adenosyl-L-methionine:uroporphyrin-III C-methyltransferase, EC 4.99.1.4
   Sirohydrochlorin + Fe2+ → 2 H+ + Siroheme  (cytosol)

Subsystem: Porphyrin and chlorophyll metabolism